# Autophagy - other - Harpia harpyja (harpy eagle)
KEGG pathway hhar04136
Organism: Harpia harpyja (harpy eagle) (Eukaryotes > Animals > Birds > Accipitriformes)
Genes are placed on KEGG's reference pathway by orthology. The organism may not use every step.
Only part of this genome's gene assignments is listed here.
Class: Cellular Processes > Transport and catabolism

Autophagy is a degradative pathway for the removal of cytoplasmic materials in eukaryotic cells, and is characterized by the formation of a double-membrane structure called the autophagosome, either in a housekeeping capacity or during stress and senescence. The process of autophagy could be divided into several stages: induction, vesicle nucleation, elongation and closure, and fusion and digestion. Most essential autophagic machineries are conserved throughout eukaryotes (see map04140 for animals and map04138 for fungi). This map is for other eukaryotes including plants and protists, where autophagy related genes (ATGs) play similar roles in the life cycle. However, autophagy has been relatively less studied in lower eukaryotes.

[Interactions and regulation (reference wiring, genes placed by orthology)]
RPTOR binds MTOR.
MTOR binds MLST8.
The complex of RPTOR + MTOR + MLST8 inhibits the complex of ULK2 + ATG13 + ATG101 by phosphorylation.
The complex of RPTOR + MTOR + MLST8 activates IGBP1.
IGBP1 activates PPP2CB/PPP2CA.
PPP2CB/PPP2CA inhibits the complex of ULK2 + ATG13 + ATG101 by dephosphorylation.
ULK2 activates ATG13.
ATG13 binds ATG101.
PIK3C3 activates 1-Phosphatidyl-D-myo-inositol by phosphorylation.
ATG10 activates ATG12.
ATG5 binds ATG12.
ATG16L1 binds the complex of ATG12 + ATG5.
The complex of ATG16L1 + ATG12 + ATG5 indirectly activates GABARAP/GABARAPL1/GABARAPL2.
The complex of ATG16L1 + ATG12 + ATG5 activates ATG3.
ATG3 activates GABARAP/GABARAPL1/GABARAPL2.
ATG4D group (ATG4D, ATG4C, ATG4B, ATG4A) activates GABARAP/GABARAPL1/GABARAPL2.
ATG4D group inhibits the complex of GABARAP/GABARAPL1/GABARAPL2 + Phosphatidylethanolamine.
ATG7 activates ATG12 and GABARAP/GABARAPL1/GABARAPL2.

[Genes]
PIK3C3 (128136530): phosphatidylinositol 3-kinase [K00914; EC 2.7.1.137]
PPP2CB (128153476): serine/threonine-protein phosphatase 2A catalytic subunit [K04382; EC 3.1.3.16]
PPP2CA (128155055): serine/threonine-protein phosphatase 2A catalytic subunit [K04382; EC 3.1.3.16]
MTOR (128143857): serine/threonine-protein kinase mTOR [K07203; EC 2.7.11.1]
RPTOR (128151136): regulatory associated protein of mTOR [K07204]
MLST8 (128134541): target of rapamycin complex subunit LST8 [K08266]
ULK2 (128148728): serine/threonine-protein kinase ULK2 [K08269; EC 2.7.11.1]
ATG13 (128139526): autophagy-related protein 13 [K08331]
PIK3R4 (128144061): phosphoinositide-3-kinase, regulatory subunit 4 [K08333; EC 2.7.11.1]
BECN1 (128141031): beclin [K08334]
ATG12 (128137898): ubiquitin-like protein ATG12 [K08336]
ATG7 (128136515): ubiquitin-like modifier-activating enzyme ATG7 [K08337]
ATG5 (128139266): autophagy-related protein 5 [K08339]
GABARAP (128135962): GABA(A) receptor-associated protein [K08341]
GABARAPL1 (128143157): GABA(A) receptor-associated protein [K08341]
GABARAPL2 (128145753): GABA(A) receptor-associated protein [K08341]
ATG4D (128147525): (RefSeq) LOW QUALITY PROTEIN: cysteine protease ATG4D [K08342; EC 3.4.22.-]
ATG4C (128147814): (RefSeq) cysteine protease ATG4C [K08342; EC 3.4.22.-]
ATG4B (128149246): (RefSeq) cysteine protease ATG4B isoform X1 [K08342; EC 3.4.22.-]
ATG4A (128153628): (RefSeq) cysteine protease ATG4A [K08342; EC 3.4.22.-]
ATG3 (128144895): ubiquitin-like-conjugating enzyme ATG3 [K08343]
IGBP1 (128153906): immunoglobulin-binding protein 1 [K17606]
ATG10 (128136979): ubiquitin-like-conjugating enzyme ATG10 [K17888]
ATG16L1 (128149503): autophagy-related protein 16-1 [K17890]
ATG2B (128139940): autophagy-related protein 2 [K17906]
ATG9A (128144150): autophagy-related protein 9 [K17907]
ATG9B (128152135): autophagy-related protein 9 [K17907]
WIPI2 (128134614): autophagy-related protein 18 [K17908]
WIPI1 (128151271): autophagy-related protein 18 [K17908]
ATG101 (128152195): autophagy-related protein 101 [K19730]
